Organism: Photobacterium sanctipauli. Proteins placed by automatic annotation (unreviewed entries).

Member: galactokinase (EC 2.7.1.6). Genes: galK (C9I98_04930, A0A2T3NYJ6)
  alpha-D-galactose + ATP = alpha-D-galactose 1-phosphate + ADP + H(+) [RHEA:13553]
Member: UDP-glucose--hexose-1-phosphate uridylyltransferase (EC 2.7.7.12). Genes: C9I98_04925 (A0A2T3NYC6)
  alpha-D-galactose 1-phosphate + UDP-alpha-D-glucose = alpha-D-glucose 1-phosphate + UDP-alpha-D-galactose [RHEA:13989]
Member: UDP-glucose 4-epimerase (EC 5.1.3.2). Genes: galE (C9I98_09560, A0A2T3NVM8), galE (C9I98_04920, A0A2T3NYD2)
  UDP-alpha-D-glucose = UDP-alpha-D-galactose [RHEA:22168]

Pathway: galactose metabolism (carbohydrate metabolism) in Photobacterium sanctipauli.
